Organism: Steinernema glaseri. Proteins placed by automatic annotation (unreviewed entries).

Sub-pathway: chorismate from D-erythrose 4-phosphate and phosphoenolpyruvate
Step 6 of 7: 3-phosphoshikimate 1-carboxyvinyltransferase (EC 2.5.1.19). Genes: A0A1I7YBJ0
  3-phosphoshikimate + phosphoenolpyruvate = 5-O-(1-carboxyvinyl)-3-phosphoshikimate + phosphate [RHEA:21256]

Not placed at a step:
Other members. Genes: A0A1I7Z4E2

Pathway: chorismate biosynthesis (metabolic intermediate biosynthesis) in Steinernema glaseri.
